Glycerophospholipid metabolism in Paraburkholderia monticola

Class: Membrane lipid metabolism. Proteins placed by automatic annotation (unreviewed entries).

Member: glycerol-3-phosphate dehydrogenase [NAD(P)(+)] (EC 1.1.1.94); glycerol-3-phosphate dehydrogenase (NAD(+)) (EC 1.1.1.8). Genes: gpsA (CI15_07805, A0A149PYE4)
  sn-glycerol 3-phosphate + NAD(+) = dihydroxyacetone phosphate + NADH + H(+) [RHEA:11092]
  sn-glycerol 3-phosphate + NADP(+) = dihydroxyacetone phosphate + NADPH + H(+) [RHEA:11096]
